Organism: Cannabis sativa Purple Kush
Source: Csativa_pkCyc enzyme list, placed on PMN pathways by enzyme name (computationally predicted pathway/genome database)

Reaction steps:
1. chorismate => prephenate (EC 5.4.99.5)
   enzyme: chorismate mutase, encoded by PK28679.1, PK07258.1, PK08717.1
2. prephenate + L-glutamate <=> L-arogenate + 2-oxoglutarate (EC 2.6.1.79)
   no enzyme is linked to this step in the database
3. L-arogenate + NADP+ => L-tyrosine + CO2 + NADPH (EC 1.3.1.78)
   enzyme: arogenate dehydrogenase, encoded by PK23381.1, PK19905.1, PK21450.1

Genes (6): PK28679.1, PK07258.1, PK08717.1, PK23381.1, PK19905.1, PK21450.1

This is the pathway L-tyrosine biosynthesis II

Identifier: PWY-3461
Synonyms: pretyrosine pathway
Pathway class: L-tyrosine Biosynthesis
Part of: superpathway of L-phenylalanine and L-tyrosine biosynthesis
Linked pathways: chorismate -> chorismate biosynthesis I
Evidence in the reference record: computational

Summary (from the reference record of this pathway):
The three aromatic amino acids, tryptophan, tyrosine, and phenylalanine, derived from the common precursor chorismate, are not only constituents of proteins but also precursors of many secondary metabolites found in plants. There are two possible routes to synthesize tyrosine from the intermediate prephenate: via arogenate by the activity of prephenate aminotransferase or via p-hydroxyphenylpyruvate by the activity of prephenate dehydrogenase. The p-hydroxyphenylpyruvate route has been confirmed in many microorganisms including E.coli and yeast. However, compiling evidence suggests that many plants employ the arogenate route. The alternative p-hydroxyphenylpyruvate route cannot be completely ruled out for plants based on the facts: 1) early studies detected prephenate dehydrogenase activity in mung bean shoots[PMID 4379953], 2) the Arabidopsis arogenate dehydrogenase TyrAAT2 presents a weak prephenate dehydrogenase activity[PMID 12354106], even though the high Km for prephenate and low specific activity of prephenate dehydrogenase reaction indicates the reaction is unlikely physiologically significant. The two alternative routes have been reported co-exist in many other microorganisms. Arogenate is the branch-point and the immediate precursor for the synthesis of both tyrosine and phenylalanine. Arogenate dehydrogenase is the key enzyme channeling arogenate towards tyrosine synthesis. Its activity is strongly feedback inhibited by tyrosine. The Arabidopsis arogenate dehydrogenase is strictly NADP-dependent, whereas the maize enzyme is strictly NAD-dependent[PMID 12354106].
